A KEGG organism pathway
Organism: Rickettsia rickettsii Iowa (Prokaryotes > Bacteria > Alphaproteobacteria > Rickettsia)
Genes are placed on KEGG's reference pathway by orthology. The organism may not use every step.

Reactions:
- Cys-Gly => Glycine + L-Cysteine. Cys-Gly + H2O <=> L-Cysteine + Glycine (R00899, EC 3.4.11.1). Catalysed by leucyl aminopeptidase: RrIowa_0226.
- RX + Glutathione => R-S-Glutathione. RX + Glutathione <=> Halide + R-S-Glutathione (R03522, EC 2.5.1.18). Catalysed by glutathione S-transferase: RrIowa_0809.
- R-S-Cysteinylglycine => S-Substituted L-cysteine + Glycine. R-S-Cysteinylglycine + H2O <=> S-Substituted L-cysteine + Glycine (R04951, EC 3.4.11.1). Catalysed by leucyl aminopeptidase: RrIowa_0226.
- NADP+ => NADPH. Isocitrate + NADP+ <=> 2-Oxoglutarate + CO2 + NADPH + H+ (R00267, EC 1.1.1.42). Catalysed by isocitrate dehydrogenase: RrIowa_0425.

Name of this pathway: Glutathione metabolism - Rickettsia rickettsii Iowa
KEGG pathway rrj00480
Class: Metabolism > Metabolism of other amino acids
